AGORA2 Lactobacillus frumenti DSM 13145: Citric acid cycle
Organism: Lactobacillus frumenti DSM 13145
8 reactions and 4 genes.
Reactions are grouped by the subsystem they have in other AGORA2 strains.

1. phosphoenolpyruvate carboxykinase (PPCKr), EC 4.1.1.49
   ATP + Oxaloacetate ⇌ ADP + Carbon dioxide + Phosphoenolpyruvate  (cytoplasm)
   Genes: FD27_RS07275
   MetaNetX MNXR4383

2. fumarate reductase (FRD2), EC 1.3.99.1
   Fumarate + Menaquinol 8 → Menaquinone 8 + Succinate  (cytoplasm)
   Genes: unknown genes and FD27_RS02670 and unknown genes
   MetaNetX MNXR26704

3. succinate dehydrogenase (SUCD1), EC 1.3.5.2
   Flavin adenine dinucleotide oxidized + Succinate ⇌ Flavin adenine dinucleotide reduced + Fumarate  (cytoplasm)
   Genes: FD27_RS02670
   MetaNetX MNXR82874

4. fumarate reductase (FRD3), EC 1.3.99.1
   2-Demethylmenaquinol 8 + Fumarate → 2-Demethylmenaquinone 8 + Succinate  (cytoplasm)
   Genes: unknown genes and FD27_RS02670 and unknown genes
   MetaNetX MNXR69006

5. succinate dehydrogenase (irreversible) (SUCDi), EC 1.3.5.2
   Ubiquinone-8 + Succinate → Fumarate + Ubiquinol-8  (cytoplasm)
   Genes: unknown genes and FD27_RS02670 and unknown genes
   MetaNetX MNXR69008

6. fumarate reductase (FRD7), EC 1.3.99.1
   Fumarate + Ubiquinol-8 → Ubiquinone-8 + Succinate  (cytoplasm)

7. Fumarase (FUM), EC 4.2.1.2
   Fumarate + Water ⇌ L-malate  (cytoplasm)
   Genes: FD27_RS02665
   Rhea 12463; KEGG R01082; MetaNetX MNXR99705

8. malic enzyme (NAD) (ME1), EC 1.1.1.38
   L-malate + Nicotinamide adenine dinucleotide → Carbon dioxide + Nicotinamide adenine dinucleotide - reduced + Pyruvate  (cytoplasm)
   Genes: FD27_RS01265
   MetaNetX MNXR3470

Genes: FD27_RS02670, FD27_RS02665, FD27_RS01265, FD27_RS07275